Pathway: One carbon pool by folate - Pseudomonas thivervalensis
KEGG pathway pthv00670
Organism: Pseudomonas thivervalensis (Prokaryotes > Bacteria > other Gammaproteobacteria > Pseudomonas)
Derived from the reference map by orthology, which does not show that the pathway is active here.
Only part of this genome's gene assignments is listed here.
Class: Metabolism > Metabolism of cofactors and vitamins

## Reactions
- Tetrahydrofolate <=> 5,10-Methylenetetrahydrofolate. 5,10-Methylenetetrahydrofolate + Glycine + H2O <=> Tetrahydrofolate + L-Serine (R00945, EC 2.1.2.1). Catalysed by glycine hydroxymethyltransferase: glyA (CE140_22955), glyA (CE140_24005), glyA (CE140_26095).
- L-Cystathionine => L-Cysteine. L-Cystathionine + H2O <=> L-Cysteine + Ammonia + 2-Oxobutanoate (R01001, EC 4.4.1.1). Catalysed by cystathionine gamma-lyase / homocysteine desulfhydrase: CE140_19790.
- Choline => Betaine aldehyde. Choline + Acceptor <=> Betaine aldehyde + Reduced acceptor (R01025, EC 1.1.99.1). Catalysed by choline dehydrogenase: betA (CE140_26260).
- Tetrahydrofolate <=> 5,10-Methylenetetrahydrofolate. [Protein]-S8-aminomethyldihydrolipoyllysine + Tetrahydrofolate <=> Dihydrolipoylprotein + 5,10-Methylenetetrahydrofolate + Ammonia (R04125, EC 2.1.2.10). Catalysed by glycine cleavage system T protein (aminomethyltransferase): gcvT (CE140_21495), gcvT (CE140_27180).
- 5,10-Methylenetetrahydrofolate => 5-Methyltetrahydrofolate. 5-Methyltetrahydrofolate + NAD+ <=> 5,10-Methylenetetrahydrofolate + NADH + H+ (R07168, EC 1.5.1.54). Catalysed by methylenetetrahydrofolate reductase (NADH): metF (CE140_26435).
- 5,10-Methenyltetrahydrofolate => Folinic acid. Folinic acid <=> 5,10-Methenyltetrahydrofolate + H2O (R02300, EC 2.1.2.10). Catalysed by glycine cleavage system T protein (aminomethyltransferase): gcvT.
- 10-Formyltetrahydrofolate => Tetrahydrofolate. 10-Formyltetrahydrofolate + H2O <=> Formate + Tetrahydrofolate (R00944, EC 3.5.1.10). Catalysed by formyltetrahydrofolate deformylase: purU (CE140_08320), purU (CE140_08375), purU (CE140_21725), purU (CE140_26070).

## Other genes on the map
- gcvP (CE140_21485): glycine cleavage system P protein (glycine dehydrogenase) [K00281; EC 1.4.4.2]
- lpdA (CE140_02045): dihydrolipoyl dehydrogenase [K00382; EC 1.8.1.4]
- lpdA (CE140_20005): dihydrolipoyl dehydrogenase [K00382; EC 1.8.1.4]
- lpdA (CE140_28310): dihydrolipoyl dehydrogenase [K00382; EC 1.8.1.4]
- gcvH (CE140_21480): glycine cleavage system H protein [K02437]
- gcvH (CE140_27175): glycine cleavage system H protein [K02437]

## Modules complete in this genome
- Glycine cleavage system (M00621)
